Cell cycle organisation > DNA replication > elongation > DNA polymerase alpha complex > primase component POLA3
Salvia bowleyana, MapMan bin assignment (PLAZA 5.0)

Identifier: 13.2.3.1.3
Parent bin: Cell cycle organisation > DNA replication > elongation > DNA polymerase alpha complex

Genes assigned to this bin (1):
- SalBow2G2693
